# Chloroalkane and chloroalkene degradation - Methylocystis heyeri
KEGG pathway mhey00625
Organism: Methylocystis heyeri (Prokaryotes > Bacteria > Alphaproteobacteria > Methylocystis)
The steps and any description are KEGG's general ones. This genome's genes are matched to them by orthology.
Only part of this genome's gene assignments is listed here.
Class: Metabolism > Xenobiotics biodegradation and metabolism

Reactions:
Chloroacetic acid => Glycolate. Chloroacetic acid + H2O <=> Glycolate + Hydrochloric acid (R05287, EC 3.8.1.2, 3.8.1.3). Catalysed by 2-haloacid dehalogenase: H2LOC_009300, H2LOC_020415; haloacetate dehalogenase: H2LOC_016615.
2-Chloroethanol => Chloroacetaldehyde. 2-Chloroethanol + 2 Ferricytochrome cL <=> Chloroacetaldehyde + 2 Ferrocytochrome cL + 2 H+ (R09128, EC 1.1.2.7). Catalysed by methanol dehydrogenase (cytochrome c) subunit 1: H2LOC_010120; methanol dehydrogenase (cytochrome c) subunit 2: H2LOC_010105.
trans-3-Chloro-2-propene-1-ol => trans-3-Chloroallyl aldehyde. trans-3-Chloro-2-propene-1-ol + NAD+ <=> trans-3-Chloroallyl aldehyde + NADH + H+ (R05233, EC 1.1.1.1). Catalysed by alcohol dehydrogenase, propanol-preferring: H2LOC_017030.
cis-3-Chloro-2-propene-1-ol => cis-3-Chloroallyl aldehyde. cis-3-Chloro-2-propene-1-ol + NAD+ <=> cis-3-Chloroallyl aldehyde + NADH + H+ (R05234, EC 1.1.1.1). Catalysed by alcohol dehydrogenase, propanol-preferring: H2LOC_017030.
Acetylene => Ethylene. Acetylene + Reduced ferredoxin + 2 H+ + ATP + H2O <=> Ethylene + Oxidized ferredoxin + ADP + Orthophosphate (R05496, EC 1.18.6.1). Catalysed by nitrogenase molybdenum-iron protein alpha chain: nifD (H2LOC_019915); nitrogenase iron protein NifH: nifH (H2LOC_000370), nifH (H2LOC_019920); nitrogenase molybdenum-iron protein beta chain: nifK (H2LOC_019910).
